Pathway: Arginine biosynthesis - Momordica charantia (bitter melon)
KEGG pathway mcha00220
Organism: Momordica charantia (bitter melon) (Eukaryotes > Plants > Eudicots > Cucumber family)
Projected from a reference pathway through KEGG orthologs, so not all of it need apply to this organism.
Class: Metabolism > Amino acid metabolism

## Ornithine biosynthesis, glutamate => ornithine (module M00028, complete in this genome)
1) L-Glutamate => N-Acetyl-L-glutamate. Acetyl-CoA + L-Glutamate <=> CoA + N-Acetyl-L-glutamate (R00259, EC 2.3.1.1). Catalysed by glutamate N-acetyltransferase / amino-acid N-acetyltransferase: 111014991; amino-acid N-acetyltransferase: 111005562.
2) N-Acetyl-L-glutamate => N-Acetyl-L-glutamate 5-phosphate. ATP + N-Acetyl-L-glutamate <=> ADP + N-Acetyl-L-glutamate 5-phosphate (R02649, EC 2.7.2.8). Catalysed by acetylglutamate kinase: NAGK (111004618).
3) N-Acetyl-L-glutamate 5-phosphate => N-Acetyl-L-glutamate 5-semialdehyde. N-Acetyl-L-glutamate 5-semialdehyde + Orthophosphate + NADP+ <=> N-Acetyl-L-glutamate 5-phosphate + NADPH + H+ (R03443, EC 1.2.1.38). Catalysed by N-acetyl-gamma-glutamyl-phosphate reductase: 111017254.
4) N-Acetyl-L-glutamate 5-semialdehyde => N-Acetylornithine. N-Acetylornithine + 2-Oxoglutarate <=> N-Acetyl-L-glutamate 5-semialdehyde + L-Glutamate (R02283, EC 2.6.1.11). Catalysed by acetylornithine aminotransferase: WIN1 (111019928).
5) N-Acetylornithine => L-Ornithine. N-Acetylornithine + H2O <=> Acetate + L-Ornithine (R00669, EC 3.5.1.14, 3.5.1.16). Catalysed by acetylornithine deacetylase: 111022695, 111025871, 111025872; aminoacylase: AQI (111011275), 111011881. Alternatively: N-Acetylornithine + L-Glutamate <=> L-Ornithine + N-Acetyl-L-glutamate (R02282, EC 2.3.1.35). Catalysed by glutamate N-acetyltransferase / amino-acid N-acetyltransferase: 111014991.

## Arginine biosynthesis, ornithine => arginine (module M00844, complete in this genome)
1) Carbamoyl phosphate + L-Ornithine => L-Citrulline. Carbamoyl phosphate + L-Ornithine <=> Orthophosphate + L-Citrulline (R01398, EC 2.1.3.3). Catalysed by ornithine carbamoyltransferase: OTC (111008625).
2) L-Citrulline + L-Aspartate => N-(L-Arginino)succinate. ATP + L-Citrulline + L-Aspartate <=> AMP + Diphosphate + N-(L-Arginino)succinate (R01954, EC 6.3.4.5). Catalysed by argininosuccinate synthase: 111007247, 111008910.
3) N-(L-Arginino)succinate => L-Arginine + Fumarate. N-(L-Arginino)succinate <=> Fumarate + L-Arginine (R01086, EC 4.3.2.1). Catalysed by argininosuccinate lyase: 111004891, 111012263.

## Ornithine-ammonia cycle (module M00978, partly present)
1) Ammonia => L-Glutamine. ATP + L-Glutamate + Ammonia <=> ADP + Orthophosphate + L-Glutamine (R00253, EC 6.3.1.2). Catalysed by glutamine synthetase: GS2 (111009350), 111011998, 111013279, 111020163.
2) L-Glutamine => Carbamoyl phosphate. 2 ATP + L-Glutamine + HCO3- + H2O <=> 2 ADP + Orthophosphate + L-Glutamate + Carbamoyl phosphate (R00575, EC 6.3.5.5). Catalysed by carbamoyl-phosphate synthase large subunit: CARB (111010317); carbamoyl-phosphate synthase small subunit: CARA (111025547).
3) Carbamoyl phosphate => L-Citrulline. Reaction R01398 (OTC), as in step 1 of module M00844.
4) L-Citrulline => N-(L-Arginino)succinate. Reaction R01954 (111007247, 111008910), as in step 2 of module M00844.
5) N-(L-Arginino)succinate => L-Arginine. Reaction R01086 (111004891, 111012263), as in step 3 of module M00844.
6) L-Arginine => CO2 + Ammonia. Reaction R13308. No gene is listed for this step.

## Further reactions
  N-Acetyl-L-citrulline => L-Citrulline. N-Acetyl-L-citrulline + H2O <=> Acetate + L-Citrulline (R09107, EC 3.5.1.16). Catalysed by acetylornithine deacetylase: 111022695, 111025871, 111025872.
  L-Arginine => L-Ornithine + Urea. L-Arginine + H2O <=> L-Ornithine + Urea (R00551, EC 3.5.3.1). Catalysed by arginase: ARGAH1 (111022808).
  L-Glutamate <=> Ammonia. L-Glutamate + NAD+ + H2O <=> 2-Oxoglutarate + Ammonia + NADH + H+ (R00243, EC 1.4.1.3). Catalysed by glutamate dehydrogenase (NAD(P)+): 111011383, 111023157, 111026031.
  L-Glutamate <=> Ammonia. L-Glutamate + NADP+ + H2O <=> 2-Oxoglutarate + Ammonia + NADPH + H+ (R00248, EC 1.4.1.3, 1.4.1.4). Catalysed by glutamate dehydrogenase (NAD(P)+): 111011383, 111023157, 111026031; glutamate dehydrogenase (NADP+): 111016868.
  L-Arginine <=> L-Citrulline. 2 L-Arginine + 4 Oxygen + 3 NADPH + 3 H+ <=> 2 Nitric oxide + 2 L-Citrulline + 3 NADP+ + 4 H2O (R00557, EC 1.14.13.39). Catalysed by nitric oxide-associated protein 1, plant: NOA1 (111026165).
  L-Glutamine => Ammonia. L-Glutamine + H2O <=> L-Glutamate + Ammonia (R00256, EC 6.3.5.5). Catalysed by carbamoyl-phosphate synthase large subunit: CARB; carbamoyl-phosphate synthase small subunit: CARA.
  Urea => Ammonia + HCO3-. Urea + 2 H2O <=> HCO3- + 2 Ammonia (R13420, EC 3.5.1.5). Catalysed by urease: 111019692, URE (111019705).
  2-Oxoglutarate => L-Glutamate. L-Alanine + 2-Oxoglutarate <=> Pyruvate + L-Glutamate (R00258, EC 2.6.1.2). Catalysed by alanine transaminase: ALAAT2 (111019764), 111020322; glutamate--glyoxylate aminotransferase: 111004830, AOAT2 (111019711).
  2-Oxoglutarate => L-Glutamate. L-Aspartate + 2-Oxoglutarate <=> Oxaloacetate + L-Glutamate (R00355, EC 2.6.1.1). Catalysed by aspartate aminotransferase, chloroplastic: ASP5 (111004798); aspartate aminotransferase, cytoplasmic: ASP3 (111005162); aspartate aminotransferase, mitochondrial: 111013883, ASP1 (111016746).

## Compounds on the reference map, across all species
CO2; Ammonia; L-Glutamate; 2-Oxoglutarate; L-Aspartate; L-Arginine; L-Glutamine; L-Ornithine; Urea; Fumarate; Carbamoyl phosphate; L-Citrulline; N-Acetylornithine; N-Acetyl-L-glutamate; Urea-1-carboxylate; N-Acetyl-L-glutamate 5-semialdehyde; N-(L-Arginino)succinate; N-Acetyl-L-glutamate 5-phosphate; N-Acetyl-L-citrulline; LysW-L-glutamate; LysW-L-glutamyl 5-phosphate; LysW-L-glutamate 5-semialdehyde; LysW-L-ornithine

## Modules complete in this genome
  Ornithine biosynthesis, glutamate => ornithine (M00028)
  Arginine biosynthesis, ornithine => arginine (M00844)

## Related pathways
  Citrate cycle (TCA cycle); Pyrimidine metabolism; Alanine, aspartate and glutamate metabolism; Arginine and proline metabolism; D-Amino acid metabolism; Nitrogen metabolism
